Protoporphyrin-IX biosynthesis in Actinomadura logoneensis

Class: Porphyrin-containing compound metabolism. Proteins placed by automatic annotation (unreviewed entries).

Sub-pathway: 5-aminolevulinate from L-glutamyl-tRNA(Glu)
Step 1 of 2: glutamyl-tRNA reductase (EC 1.2.1.70). Genes: hemA (DZF91_08465, A0A372JQI0)
  (S)-4-amino-5-oxopentanoate + tRNA(Glu) + NADP(+) = L-glutamyl-tRNA(Glu) + NADPH + H(+) [RHEA:12344]
Step 2 of 2: glutamate-1-semialdehyde 2,1-aminomutase (EC 5.4.3.8). Genes: hemL (DZF91_32220, A0A372JCK1)
  (S)-4-amino-5-oxopentanoate = 5-aminolevulinate [RHEA:14265]

Sub-pathway: coproporphyrinogen-III from 5-aminolevulinate
Step 1 of 4: porphobilinogen synthase (EC 4.2.1.24). Genes: DZF91_09755 (A0A372JP88)
  2 5-aminolevulinate = porphobilinogen + 2 H2O + H(+) [RHEA:24064]
Step 4 of 4: uroporphyrinogen decarboxylase (EC 4.1.1.37). Genes: hemE (DZF91_34940, A0A372JAL9)
  uroporphyrinogen III + 4 H(+) = coproporphyrinogen III + 4 CO2 [RHEA:19865]
